# Protein translocation > endoplasmic reticulum > GET post-translational insertion system > GET4-GET5 scaffold subcomplex > component SGT2

Organism: Zostera marina
Source: MapMan bin assignment (PLAZA 5.0)

Genes assigned to this bin (1):
- Zosma03g37010

Identifier: 23.3.2.3.2
Parent bin: Protein translocation > endoplasmic reticulum > GET post-translational insertion system > GET4-GET5 scaffold subcomplex
